Clusters of the STRING functional association network
Organism: Nematostella vectensis

Mixed, incl. BBSome, and BTB-kelch protein: v1g158213, v1g83222, v1g159317, v1g238876, v1g161891, v1g91032, v1g164107, v1g98096, v1g241874, v1g205867, v1g103100, bbip1, v1g186039, v1g235159, v1g114571, v1g169450, v1g117242, v1g50540, v1g127863, v1g129717, v1g10499, v1g144317, v1g144318, v1g148193, v1g224032
BBSome, and Very long-chain fatty acid-CoA ligase activity: v1g83222, v1g159317, v1g161891, v1g91032, v1g164107, v1g98096, v1g241874, v1g205867, v1g103100, bbip1, v1g186039, v1g235159, v1g114571, v1g117242, v1g129717, v1g10499, v1g144317, v1g144318, v1g148193, v1g224032
BBSome, and Very long-chain fatty acid-CoA ligase activity: v1g83222, v1g159317, v1g91032, v1g164107, v1g98096, v1g103100, bbip1, v1g186039, v1g235159, v1g117242, v1g10499, v1g144317, v1g144318, v1g148193, v1g224032
BBSome: v1g83222, v1g159317, v1g164107, v1g103100, bbip1, v1g186039, v1g235159, v1g10499, v1g148193, v1g224032
Ciliary BBSome complex subunit 2, C-terminal, and Tetratricopeptide repeat protein 8: v1g159317, v1g164107, v1g103100, v1g186039, v1g235159
Mixed, incl. BTB/POZ domain, and Kelch repeat F-box protein SAGL1-like: v1g91842, v1g165758, v1g120782, v1g816, v1g224369
Sequestosome-1, PB1 domain, and Kelch: v1g210079, v1g114785, v1g115583, v1g115638, v1g120526, v1g145075
Kelch repeat F-box protein SAGL1-like, and Kelch repeat: v1g94690, v1g204559, v1g109116, v1g209365, v1g175812, v1g222881
Mixed, incl. PHR domain , and BTB And C-terminal Kelch: v1g158913, v1g232290, v1g228797, v1g39563, v1g164325, v1g241655, v1g217055, v1g144464, v1g9290, v1g156476
Mixed, incl. BTB And C-terminal Kelch, and Serpentine type 7TM GPCR chemoreceptor Srw: v1g39563, v1g164325, v1g144464, v1g9290, v1g156476
Protein Pecanex, and Galactose oxidase/kelch, beta-propeller: v1g88501, v1g212869, v1g12522, v1g212873, v1g18824
PHR domain , and BTB And C-terminal Kelch: v1g88545, v1g26574, v1g110745, v1g41338, v1g156458
Mixed, incl. DDE transposase sub-family, and YqaJ viral recombinase: v1g196267, v1g197796, v1g198753, v1g200157, v1g241262, v1g96567, v1g205256, v1g103876, v1g207959, v1g109899, v1g209342, v1g209411, v1g209502, v1g211017, v1g212824, v1g212825, v1g212982, v1g57281, v1g213787, v1g216976, v1g217544, v1g217750, v1g132738, v1g217754, v1g218285, v1g219898, v1g248201, v1g221127, v1g221128, v1g142904, v1g222352, v1g146038, v1g225465
DDE transposase sub-family, and YqaJ viral recombinase: v1g196267, v1g197796, v1g198753, v1g200157, v1g241262, v1g96567, v1g103876, v1g207959, v1g109899, v1g209342, v1g209411, v1g209502, v1g211017, v1g212824, v1g212825, v1g212982, v1g57281, v1g213787, v1g217750, v1g132738, v1g218285, v1g219898, v1g248201, v1g221127, v1g221128, v1g142904, v1g222352
Transposase, Helix-turn-helix domain, and YqaJ viral recombinase: v1g196267, v1g197796, v1g198753, v1g200157, v1g241262, v1g96567, v1g207959, v1g109899, v1g209411, v1g209502, v1g211017, v1g212824, v1g212825, v1g213787, v1g132738, v1g218285, v1g219898, v1g248201, v1g221127, v1g142904, v1g222352
YqaJ viral recombinase, and Transposase, Helix-turn-helix domain: v1g196267, v1g197796, v1g198753, v1g207959, v1g109899, v1g209411, v1g212824, v1g212825, v1g213787, v1g218285, v1g219898, v1g248201, v1g221127, v1g222352
Mixed, incl. Transposase, Helix-turn-helix domain, and YqaJ viral recombinase: v1g196267, v1g198753, v1g207959, v1g109899, v1g213787, v1g221127, v1g222352
DDE transposase sub-family, and Transposase, Helix-turn-helix domain: v1g200157, v1g241262, v1g209502, v1g211017, v1g132738
Mostly uncharacterized, incl. Carotenoid oxygenase, and Regulation of alternative mRNA splicing, via spliceosome: v1g79108, v1g237783, v1g238352, v1g238353, v1g159532, v1g223966, v1g85822, v1g86723, v1g199316, v1g30522, v1g90331, v1g200812, v1g200907, v1g91106, v1g145359, v1g240838, v1g163204, v1g241065, v1g96060, v1g203318, v1g204089, v1g183701, v1g241826, v1g241936, v1g242232, v1g205905, v1g242949, v1g106775, v1g167124, v1g167154, v1g208995, v1g111525, v1g114533, v1g116597, v1g119459, v1g119884, v1g121629, v1g190891, v1g214454, v1g214804, v1g124563, v1g129103, v1g247429, v1g247466, v1g220346, v1g140278, v1g143156, v1g5877, v1g222532, v1g223290, v1g224866
Mostly uncharacterized, incl. Carotenoid oxygenase, and Coiled-coil domain-containing protein 150: v1g237783, v1g238352, v1g238353, v1g159532, v1g90331, v1g200812, v1g91106, v1g145359, v1g240838, v1g163204, v1g241065, v1g96060, v1g203318, v1g183701, v1g241826, v1g241936, v1g242232, v1g205905, v1g106775, v1g167124, v1g208995, v1g111525, v1g114533, v1g116597, v1g119884, v1g214454, v1g214804, v1g124563, v1g129103, v1g247466, v1g220346, v1g143156, v1g5877, v1g222532, v1g223290, v1g224866
Mostly uncharacterized, incl. Coiled-coil domain-containing protein 150, and Nuclear membrane organization: v1g237783, v1g238352, v1g238353, v1g159532, v1g90331, v1g91106, v1g145359, v1g203318, v1g183701, v1g241936, v1g242232, v1g205905, v1g106775, v1g208995, v1g114533, v1g119884, v1g214454, v1g214804, v1g124563, v1g5877, v1g224866
Mixed, incl. Coiled-coil domain-containing protein 150, and Nuclear membrane organization: v1g237783, v1g238352, v1g238353, v1g159532, v1g145359, v1g203318, v1g242232, v1g106775, v1g208995, v1g114533, v1g214454, v1g214804, v1g5877
Mixed, incl. Coiled-coil domain-containing protein 150, and Nuclear membrane organization: v1g237783, v1g238352, v1g106775, v1g208995, v1g214454, v1g214804
Mixed, incl. Biosynthesis of protectins, and PD-(D/E)XK nuclease superfamily: v1g90331, v1g91106, v1g183701, v1g241936, v1g205905, v1g119884, v1g124563, v1g224866
Mixed, incl. Carotenoid oxygenase, and Transcription coactivator binding: v1g200812, v1g240838, v1g163204, v1g241065, v1g96060, v1g241826, v1g111525, v1g129103, v1g247466, v1g220346, v1g143156, v1g222532, v1g223290
Carotenoid oxygenase, and Tellurite resistance protein TehB: v1g200812, v1g241065, v1g241826, v1g111525, v1g143156
Transcription coactivator binding, and Microtubule binding: v1g240838, v1g129103, v1g247466, v1g220346, v1g223290
Mixed, incl. Regulation of alternative mRNA splicing, via spliceosome, and Dormancy process: v1g79108, v1g223966, v1g85822, v1g86723, v1g199316, v1g30522, v1g200907, v1g242949, v1g167154, v1g119459, v1g121629, v1g190891, v1g247429, v1g140278
Mixed, incl. Dormancy process, and CNH domain: v1g79108, v1g86723, v1g199316, v1g30522, v1g119459, v1g121629, v1g247429
Mixed, incl. Regulation of miRNA maturation, and Protein-disulfide reductase (glutathione) activity: v1g223966, v1g85822, v1g200907, v1g242949, v1g167154, v1g190891, v1g140278
Mixed, incl. rRNA (uridine-N3-)-methyltransferase activity, and DEAD/DEAH box helicase: v1g238825, v1g244136, v1g237102, v1g248502, v1g224098
Fibrinogen-related domains (FReDs), and Transglutaminase family: v1g81419, v1g82053, v1g81906, v1g198298, v1g85018, v1g87498, v1g89534, v1g89338, v1g89408, v1g228530, v1g228654, v1g92024, v1g202325, v1g95763, v1g95608, v1g95664, v1g95732, v1g95788, v1g234572, v1g36375, v1g35755, v1g97278, v1g101484, v1g104480, v1g107528, v1g109792, v1g110903, v1g113410, v1g113476, v1g211684, v1g245013, v1g53126, nat9, v1g123737, v1g124495, v1g246502, v1g125975, v1g174238, v1g218034, v1g134301, v1g236044, v1g219569, v1g48984, v1g220640, v1g144346, v1g40302, v1g222556, v1g222877, v1g150226, v1g150225, v1g151902, v1g224803, v1g153808
Fibrinogen-related domains (FReDs), and Transglutaminase family: v1g81419, v1g82053, v1g81906, v1g85018, v1g87498, v1g89534, v1g89338, v1g89408, v1g228530, v1g228654, v1g92024, v1g202325, v1g95763, v1g95732, v1g234572, v1g36375, v1g35755, v1g97278, v1g101484, v1g104480, v1g107528, v1g109792, v1g110903, v1g113410, v1g113476, v1g53126, nat9, v1g123737, v1g124495, v1g246502, v1g125975, v1g174238, v1g218034, v1g134301, v1g219569, v1g48984, v1g220640, v1g144346, v1g40302, v1g222556, v1g222877, v1g150226, v1g150225, v1g151902, v1g224803, v1g153808
Fibrinogen-related domains (FReDs), and Transglutaminase family: v1g81419, v1g82053, v1g85018, v1g87498, v1g89534, v1g89338, v1g89408, v1g228530, v1g92024, v1g95763, v1g95732, v1g234572, v1g36375, v1g35755, v1g97278, v1g101484, v1g104480, v1g107528, v1g109792, v1g110903, v1g113410, v1g113476, v1g53126, nat9, v1g123737, v1g124495, v1g246502, v1g125975, v1g134301, v1g219569, v1g48984, v1g220640, v1g144346, v1g40302, v1g222556, v1g222877, v1g150226, v1g150225, v1g151902, v1g224803, v1g153808
Fibrinogen-related domains (FReDs): v1g85018, v1g87498, v1g89534, v1g89338, v1g89408, v1g92024, v1g95763, v1g234572, v1g101484, v1g104480, v1g109792, v1g110903, v1g53126, nat9, v1g124495, v1g125975, v1g134301, v1g48984, v1g220640, v1g40302, v1g150226, v1g150225, v1g153808
Fibrinogen-related domains (FReDs): v1g85018, v1g89534, v1g89338, v1g89408, v1g95763, v1g101484, v1g104480, v1g109792, v1g53126, v1g124495, v1g125975, v1g134301, v1g48984, v1g220640, v1g150225, v1g153808
Fibrinogen-related domains (FReDs): v1g85018, v1g89534, v1g89338, v1g95763, v1g101484, v1g124495, v1g134301, v1g48984
Fibrinogen-related domains (FReDs): v1g104480, v1g109792, v1g53126, v1g125975, v1g220640, v1g153808
Mixed, incl. FAM20, C-terminal, and NADPH-hemoprotein reductase activity: v1g92024, v1g234572, v1g110903, nat9, v1g40302, v1g150226
Mixed, incl. Fibrinogen, conserved site, and Transglutaminase family: v1g81419, v1g82053, v1g228530, v1g95732, v1g36375, v1g35755, v1g97278, v1g107528, v1g113410, v1g113476, v1g123737, v1g246502, v1g219569, v1g144346, v1g222556, v1g151902, v1g224803
